Organism: Monilinia laxa. Proteins placed by automatic annotation (unreviewed entries).

Sub-pathway: malonyl-CoA from acetyl-CoA
Step 1 of 1: biotin carboxylase (EC 6.3.4.14); acetyl-CoA carboxylase (EC 6.4.1.2). Genes: EYC80_003499 (A0A5N6KE94)
  N(6)-biotinyl-L-lysyl-[protein] + hydrogencarbonate + ATP = N(6)-carboxybiotinyl-L-lysyl-[protein] + ADP + phosphate + H(+) [RHEA:13501]
  hydrogencarbonate + acetyl-CoA + ATP = malonyl-CoA + ADP + phosphate + H(+) [RHEA:11308]

Pathway: malonyl-CoA biosynthesis (lipid metabolism) in Monilinia laxa.
